Pyridoxine 5'-phosphate biosynthesis in Sediminicurvatus halobius

Class: Cofactor biosynthesis. Proteins placed by automatic annotation (unreviewed entries).

Sub-pathway: pyridoxine 5'-phosphate from D-erythrose 4-phosphate
Step 3 of 5: phosphoserine transaminase (EC 2.6.1.52). Genes: serC (DEM34_07880, A0A2U2N2L9)
  4-(phosphooxy)-L-threonine + 2-oxoglutarate = (R)-3-hydroxy-2-oxo-4-phosphooxybutanoate + L-glutamate [RHEA:16573]
  O-phospho-L-serine + 2-oxoglutarate = 3-phosphooxypyruvate + L-glutamate [RHEA:14329]
Step 4 of 5: 4-hydroxythreonine-4-phosphate dehydrogenase (EC 1.1.1.262). Genes: pdxA (DEM34_02980, A0A2U2N7Y4)
  4-(phosphooxy)-L-threonine + NAD(+) = 3-amino-2-oxopropyl phosphate + CO2 + NADH [RHEA:32275]
Step 5 of 5: pyridoxine 5'-phosphate synthase (EC 2.6.99.2). Genes: pdxJ (DEM34_07775, A0A2U2N3F8)
  3-amino-2-oxopropyl phosphate + 1-deoxy-D-xylulose 5-phosphate = pyridoxine 5'-phosphate + phosphate + 2 H2O + H(+) [RHEA:15265]
